# Aminoacyl-tRNA biosynthesis - Mycobacterium canettii CIPT 140070017
KEGG pathway mcz00970
Organism: Mycobacterium canettii CIPT 140070017 (Prokaryotes > Bacteria > Actinomycetota > Mycobacterium)
The steps and any description are KEGG's general ones. This genome's genes are matched to them by orthology.
Class: Genetic Information Processing > Translation

## Reactions
* L-Asparaginyl-tRNA(Asn) => L-Aspartyl-tRNA(Asn). L-Asparaginyl-tRNA(Asn) + L-Glutamate + Orthophosphate + ADP <=> L-Aspartyl-tRNA(Asn) + L-Glutamine + ATP + H2O (R04212, EC 6.3.5.6). Catalysed by aspartyl-tRNA(Asn)/glutamyl-tRNA(Gln) amidotransferase subunit A: gatA (BN45_51437); aspartyl-tRNA(Asn)/glutamyl-tRNA(Gln) amidotransferase subunit B: gatB (BN45_51435); aspartyl-tRNA(Asn)/glutamyl-tRNA(Gln) amidotransferase subunit C: gatC (BN45_51438).
* Glutaminyl-tRNA => L-Glutamyl-tRNA(Gln). Glutaminyl-tRNA + L-Glutamate + Orthophosphate + ADP <=> L-Glutamyl-tRNA(Gln) + L-Glutamine + ATP + H2O (R03905, EC 6.3.5.7). Catalysed by aspartyl-tRNA(Asn)/glutamyl-tRNA(Gln) amidotransferase subunit A: gatA; aspartyl-tRNA(Asn)/glutamyl-tRNA(Gln) amidotransferase subunit B: gatB; aspartyl-tRNA(Asn)/glutamyl-tRNA(Gln) amidotransferase subunit C: gatC.
* L-Glutamate => L-Glutamyl-tRNA(Glu). tRNA(Glu) + L-Glutamate + ATP <=> L-Glutamyl-tRNA(Glu) + Diphosphate + AMP (R05578, EC 6.1.1.17). Catalysed by glutamyl-tRNA synthetase: gltS (BN45_51407).

## Other genes on the map
* BN45_tRNA11: tRNA-Ala [K14218]
* BN45_tRNA2: tRNA-Ala [K14218]
* BN45_tRNA31: tRNA-Ala [K14218]
* BN45_tRNA17: tRNA-Arg [K14219]
* BN45_tRNA27: tRNA-Arg [K14219]
* BN45_tRNA40: tRNA-Arg [K14219]
* BN45_tRNA42: tRNA-Arg [K14219]
* BN45_tRNA36: tRNA-Asn [K14220]
* BN45_tRNA9: tRNA-Asp [K14221]
* BN45_tRNA21: tRNA-Cys [K14222]
* BN45_tRNA32: tRNA-Gln [K14223]
* BN45_tRNA41: tRNA-Gln [K14223]
* BN45_tRNA33: tRNA-Glu [K14224]
* BN45_tRNA8: tRNA-Glu [K14224]
* BN45_tRNA16: tRNA-Gly [K14225]
* BN45_tRNA20: tRNA-Gly [K14225]
* BN45_tRNA45: tRNA-Gly [K14225]
* BN45_tRNA18: tRNA-His [K14226]
* BN45_tRNA1: tRNA-Ile [K14227]
* BN45_tRNA12: tRNA-Leu [K14228]
* BN45_tRNA13: tRNA-Leu [K14228]
* BN45_tRNA15: tRNA-Leu [K14228]
* BN45_tRNA3: tRNA-Leu [K14228]
* BN45_tRNA39: tRNA-Leu [K14228]
* BN45_tRNA19: tRNA-Lys [K14229]
* BN45_tRNA43: tRNA-Lys [K14229]
* BN45_tRNA30: tRNA-Met [K14230]
* BN45_tRNA37: tRNA-Met [K14230]
* BN45_tRNA6: tRNA-Met [K14230]
* BN45_tRNA10: tRNA-Phe [K14231]
* BN45_tRNA14: tRNA-Pro [K14232]
* BN45_tRNA23: tRNA-Pro [K14232]
* BN45_tRNA35: tRNA-Pro [K14232]
* BN45_tRNA24: tRNA-Ser [K14233]
* BN45_tRNA25: tRNA-Ser [K14233]
* BN45_tRNA26: tRNA-Ser [K14233]
* BN45_tRNA28: tRNA-Ser [K14233]
* BN45_tRNA29: tRNA-Thr [K14234]
* BN45_tRNA44: tRNA-Thr [K14234]
* BN45_tRNA5: tRNA-Thr [K14234]
* BN45_tRNA7: tRNA-Trp [K14235]
* BN45_tRNA4: tRNA-Tyr [K14236]
* BN45_tRNA22: tRNA-Val [K14237]
* BN45_tRNA34: tRNA-Val [K14237]
* BN45_tRNA38: tRNA-Val [K14237]
